MapMan bin: 21 > 5 > 2
Species: Solanum tuberosum
Database: MapMan bin assignment (Mercator4 v7, UniTato)
Identifier: 21.5.2
Parent bin: 21 > 5

Genes assigned to this bin (3):
- Soltu.DM.12G003450
- Soltu.DM.01G046910
- Soltu.DM.08G005540
